MapMan bin: Carbohydrate metabolism > nucleotide sugar biosynthesis > UDP-L-arabinose biosynthesis > UDP-D-xylose 4-epimerase
Species: Zoysia japonica ssp. nagirizaki
Database: MapMan bin assignment (PLAZA 5.0)
Identifier: 3.13.7.1
Parent bin: Carbohydrate metabolism > nucleotide sugar biosynthesis > UDP-L-arabinose biosynthesis

Genes assigned to this bin (2):
- Zjn_sc00148.1.g00090.1.sm.mkhc
- Zjn_sc00071.1.g01220.1.sm.mkhc
